Pyrimidine metabolism in Spiroplasma apis B31
Subsystem of EMBL GEMs Spiroplasma apis B31, a genome-scale metabolic model of Spiroplasma apis B31. It holds 5 reactions and 3 genes.
The model file names no subsystems; reactions are grouped by the subsystem or pathway that their identifiers have in BiGG, VMH, KEGG or MetaCyc, so a group may be only a fragment of its pathway.

reaction | equation | compartment | EC | gene rule | PMID
DCMPDA: DCMP deaminase | DCMP + H+ + H2O <-> DUMP + Ammonium | cytosol | 3.5.4.12 | WP_023789795.1 | -
DCTPD2: DCTP deaminase | CTP + H+ + H2O -> Ammonium + UTP | cytosol | 3.5.4.13 | - | -
PYNP1: Pyrimidine-nucleoside phosphorylase (cytosine) | Cytosine + Alpha-D-Ribose 1-phosphate -> Cytidine + Phosphate | cytosol | 2.4.2.2 | WP_023789780.1 | -
ITCY: ITP:cytidine 5'-phosphotransferase | Cytidine + ITP -> CMP + H+ + IDP | cytosol | 2.7.1.48 | WP_023789410.1 | -
URIK3: Uridine kinase (ITP:Uridine) | ITP + Uridine -> H+ + IDP + UMP | cytosol | 2.7.1.48 | WP_023789410.1 | -

Genes: WP_023789795.1, WP_023789410.1, WP_023789780.1